MapMan bin: Chromatin organisation > post-translational histone modification > histone acetylation > NuA4 histone acetyltransferase complex > helicase component RVB
Species: Brachypodium distachyon
Database: MapMan bin assignment (PLAZA 5.0)
Identifier: 12.3.1.1.4
Parent bin: Chromatin organisation > post-translational histone modification > histone acetylation > NuA4 histone acetyltransferase complex

Genes assigned to this bin (2):
- LOC100835511 (ruvB-like protein 1)
- LOC100840397 (ruvB-like 2)
